Homologous recombination - Georgenia sp. TF02-10
KEGG pathway gew03440
Organism: Georgenia sp. TF02-10 (Prokaryotes > Bacteria > Actinomycetota > Georgenia)
Genes are placed on KEGG's reference pathway by orthology. The organism may not use every step.
Only part of this genome's gene assignments is listed here.
Class: Genetic Information Processing > Replication and repair

Homologous recombination (HR) is essential for the accurate repair of DNA double-strand breaks (DSBs), potentially lethal lesions. HR takes place in the late S-G2 phase of the cell cycle and involves the generation of a single-stranded region of DNA, followed by strand invasion, formation of a Holliday junction, DNA synthesis using the intact strand as a template, branch migration and resolution. It is investigated that RecA/Rad51 family proteins play a central role. The breast cancer susceptibility protein Brca2 and the RecQ helicase BLM (Bloom syndrome mutated) are tumor suppressors that maintain genome integrity, at least in part, through HR.

Genes:
  ruvC (MF406_09595): crossover junction endodeoxyribonuclease RuvC [K01159; EC 3.1.21.10]
  dnaB (MF406_01180): replicative DNA helicase [K02314; EC 5.6.2.3]
  dnaG (MF406_10990): DNA primase [K02316; EC 2.7.7.101]
  polA (MF406_08180): DNA polymerase I [K02335; EC 2.7.7.7]
  dnaE (MF406_07150): DNA polymerase III subunit alpha [K02337; EC 2.7.7.7]
  dnaN (MF406_01345): DNA polymerase III subunit beta [K02338; EC 2.7.7.7]
  holA (MF406_11585): DNA polymerase III subunit delta [K02340; EC 2.7.7.7]
  MF406_02745: DNA polymerase III subunit gamma and tau [K02343; EC 2.7.7.7]
  ruvB (MF406_09585): holliday junction DNA helicase RuvB [K03551; EC 5.6.2.4]
  recA (MF406_06880): recombination protein RecA [K03553]
  recD (MF406_01985): exodeoxyribonuclease V alpha subunit [K03581; EC 3.1.11.5]
  recC (MF406_01975): exodeoxyribonuclease V gamma subunit [K03583; EC 3.1.11.5]
  recO (MF406_11085): DNA repair protein RecO (recombination protein O) [K03584]
  recF (MF406_01355): DNA replication and repair protein RecF [K03629]
